Organism: Pseudoflavonifractor capillosus ATCC 29799. Proteins placed by automatic annotation (unreviewed entries).

Member: N-acetylglucosaminyldiphosphoundecaprenol N-acetyl-beta-D-mannosaminyltransferase (EC 2.4.1.187). Genes: BACCAP_00871 (A6NRP3)
  UDP-N-acetyl-alpha-D-mannosamine + N-acetyl-alpha-D-glucosaminyl-di-trans,octa-cis-undecaprenyl diphosphate = N-acetyl-beta-D-mannosaminyl-(1->4)-N-acetyl-alpha-D-glucosaminyl di-trans,octa-cis-undecaprenyl diphosphate + UDP + H(+) [RHEA:16053]

Pathway: teichoic acid biosynthesis (cell wall biogenesis) in Pseudoflavonifractor capillosus ATCC 29799.
